pyruvate decarboxylation to acetyl CoA I

Organism: Solanum tuberosum
Source: PotatoCyc table of 20230103 (computationally predicted pathway/genome database)

Reactions in order:
1. coenzyme A + a [pyruvate dehydrogenase E2 protein] N6-S-acetyldihydrolipoyl-L-lysine => acetyl-CoA + a [pyruvate dehydrogenase E2 protein] N6-dihydrolipoyl-L-lysine (EC 2.3.1.12; RXN0-1133)
   enzyme: lipoate acetyltransferase, encoded by Soltu.DM.01G049470, Soltu.DM.05G002890, Soltu.DM.07G002110, Soltu.DM.11G005060, Soltu.DM.11G009990
   enzyme: dihydrolipoyllysine-residue acetyltransferase, encoded by Soltu.DM.09G004340
   follows step 3
2. a [pyruvate dehydrogenase E2 protein] N6-dihydrolipoyl-L-lysine + NAD+ => a [pyruvate dehydrogenase E2 protein] N6-lipoyl-L-lysine + NADH + H+ (EC 1.8.1.4; RXN0-1132)
   enzyme: dihydrolipoyl dehydrogenase, encoded by Soltu.DM.09G004340, Soltu.DM.12G001860, Soltu.DM.05G023470, Soltu.DM.05G023290, Soltu.DM.05G023090, Soltu.DM.01G040120
3. pyruvate + a [pyruvate dehydrogenase E2 protein] N6-lipoyl-L-lysine + H+ => a [pyruvate dehydrogenase E2 protein] N6-S-acetyldihydrolipoyl-L-lysine + CO2 (EC 1.2.4.1; RXN0-1134)
   enzyme: pyruvate:[dihydrolipoyllysine-residue acetyltransferase]-lipoyllysine 2-oxidoreductase, encoded by Soltu.DM.03G019940, Soltu.DM.04G000100, Soltu.DM.04G004400, Soltu.DM.05G006940, Soltu.DM.05G012480, Soltu.DM.06G027910, Soltu.DM.07G013720, Soltu.DM.08G007030, Soltu.DM.12G026500
   enzyme: pyruvate dehydrogenase (acetyl-transferring), encoded by Soltu.DM.09G004340

Genes (20): Soltu.DM.01G049470, Soltu.DM.05G002890, Soltu.DM.07G002110, Soltu.DM.11G005060, Soltu.DM.11G009990, Soltu.DM.09G004340, Soltu.DM.12G001860, Soltu.DM.05G023470, Soltu.DM.05G023290, Soltu.DM.05G023090, Soltu.DM.01G040120, Soltu.DM.03G019940, Soltu.DM.04G000100, Soltu.DM.04G004400, Soltu.DM.05G006940, Soltu.DM.05G012480, Soltu.DM.06G027910, Soltu.DM.07G013720, Soltu.DM.08G007030, Soltu.DM.12G026500

Identifier: PYRUVDEHYD-PWY
Synonyms: pyruvate dehydrogenase complex; acetyl-CoA biosynthesis I (pyruvate dehydrogenase complex); pyruvic acid decarboxylation to acetyl CoA; pyruvate dehydrogenase system
Pathway class: Acetyl-CoA Biosynthesis; Carboxylic Acid Degradation
Part of: superpathway of acetyl-CoA biosynthesis; superpathway of cytosolic glycolysis (plants), pyruvate dehydrogenase and TCA cycle
Linked pathways: pyruvate -> Glycolysis; acetyl-CoA -> TCA cycle
Evidence in the reference record: experimental

Summary (from the reference record of this pathway):
General Information: 2-Oxo acid dehydrogenase complexes convert 2-oxo acids to the corresponding acyl-CoA derivatives in an irreversible reaction. Five members of this family are known at present, including the pyruvate dehydrogenase complex, the 2-oxoglutarate dehydrogenase complex, the branched-chain α-keto acid dehydrogenase complex, the glycine dehydrogenase complex, and the acetoin dehydrogenase complex. The 2-oxo acid dehydrogenase complexes share a common structure. They consist of three main components, namely a 2-oxo acid dehydrogenase (E1), a dihydrolipoamide acyltransferase (E2), and dihydrolipoamide dehydrogenase (E3). Plants have two forms of pyruvate dehydrogenase complex, one in the plastid and the other in the mitochondrion. The two complexes have distinct physiological roles. The plastid pyruvate dehydrogenase complex provides the main acetyl-CoA source for de novo fatty acid biosynthesis (fatty acid biosynthesis initiation I). The mitochondrial complex provides acetyl-CoA for the TCA cycle II (plants and fungi) cycle and NADH for oxidative phosphorylation. Both complexes are feedback inhibited by acetyl-CoA and NADH. However the two complexes differ in other aspects of enzyme characteristics. The mitochondrial complex but not the plastid one is regulated by phosphorylation. The plastid complex requires higher Mg2+ concentration and more alkaline pH for maximal enzyme activity [PMID 12631264].
